Organism: Crenothrix polyspora. Proteins placed by automatic annotation (unreviewed entries).

Other members. Genes: CRENPOLYSF1_900040 (A0A1R4HK01)

Pathway: glycogen metabolism (glycan biosynthesis) in Crenothrix polyspora.
